Streptomycin biosynthesis - Candidatus Nitrospira neomarina
KEGG pathway nneo00521
Organism: Candidatus Nitrospira neomarina (Prokaryotes > Bacteria > Nitrospirota > Nitrospira)
The steps and any description are KEGG's general ones. This genome's genes are matched to them by orthology.
Class: Metabolism > Biosynthesis of other secondary metabolites

Streptomycin is an aminocyclitol-aminoglycoside antibiotic produced by Streptomyces griseus. Streptomycin consists of aminocyclitol (streptidine), 6-deoxyhexose (streptose), and N-methyl-L-glucosamine moieties, which are formed by independent biosynthetic pathways. All of the moieties are derived from D-glucose. The streptidine moiety is synthesized via myo-inositol, which is then oxidized at C-1 and transaminated to give scyllo-inosamine. After phosphorylation, the compound is transamidinated by arginine. The same procedure is repeated at the C-3 position. The streptose moiety is made from D-glucose via a dTDP-glucose pathway. The exact biosynthetic route for the N-methyl-L-glucosamine moiety is unknown, though the biosynthetic gene cluster have been proposed.

[dTDP-L-Rha biosynthesis, Glc-1P => dTDP-L-Rha (module M00793, complete in this genome)]
(1) D-Glucose 1-phosphate => dTDP-glucose. dTTP + D-Glucose 1-phosphate <=> Diphosphate + dTDP-glucose (R02328, EC 2.7.7.24). Catalysed by glucose-1-phosphate thymidylyltransferase: rfbA (PQG83_20385).
(2) dTDP-glucose => dTDP-4-oxo-6-deoxy-D-glucose. dTDP-glucose <=> dTDP-4-oxo-6-deoxy-D-glucose + H2O (R06513, EC 4.2.1.46). Catalysed by dTDP-glucose 4,6-dehydratase: PQG83_06935, PQG83_11040, rfbB (PQG83_20380).
(3) dTDP-4-oxo-6-deoxy-D-glucose <=> dTDP-4-dehydro-beta-L-rhamnose (R06514, EC 5.1.3.13). Catalysed by dTDP-4-dehydrorhamnose 3,5-epimerase: PQG83_03535, rfbC (PQG83_11050), rfbC (PQG83_20390).
(4) dTDP-4-dehydro-beta-L-rhamnose => dTDP-L-rhamnose. dTDP-L-rhamnose + NADP+ <=> dTDP-4-dehydro-beta-L-rhamnose + NADPH + H+ (R02777, EC 1.1.1.133). Catalysed by dTDP-4-dehydrorhamnose reductase: PQG83_14395, PQG83_20090, rfbD (PQG83_20395).

[Further reactions]
D-Glucose 1-phosphate <=> D-Glucose 6-phosphate (R08639, EC 5.4.2.2). Catalysed by phosphoglucomutase: pgm (PQG83_08035); phosphomannomutase / phosphoglucomutase: PQG83_03835.
1D-myo-Inositol 3-phosphate => myo-Inositol. 1D-myo-Inositol 3-phosphate + H2O <=> myo-Inositol + Orthophosphate (R01187, EC 3.1.3.25). Catalysed by myo-inositol-1(or 4)-monophosphatase: PQG83_13010, PQG83_19535.
myo-Inositol => 2,4,6/3,5-Pentahydroxycyclohexanone. myo-Inositol + NAD+ <=> 2,4,6/3,5-Pentahydroxycyclohexanone + NADH + H+ (R01183, EC 1.1.1.18). Catalysed by myo-inositol 2-dehydrogenase / D-chiro-inositol 1-dehydrogenase: PQG83_15285, PQG83_19270.
D-Glucose => D-Glucose 6-phosphate. ATP + D-Glucose <=> ADP + D-Glucose 6-phosphate (R00299, EC 2.7.1.2). Catalysed by glucokinase: glk (PQG83_17190).

[Compounds on the reference map, across all species]
D-Glucose; D-Glucose 6-phosphate; D-Glucose 1-phosphate; myo-Inositol; Streptomycin; dTDP-4-dehydro-beta-L-rhamnose; 2,4,6/3,5-Pentahydroxycyclohexanone; dTDP-glucose; Streptidine 6-phosphate; Streptomycin 6-phosphate; 1-Amino-1-deoxy-scyllo-inositol; Dihydrostreptomycin 6-phosphate; 1-Amino-1-deoxy-scyllo-inositol 4-phosphate; 1-Guanidino-1-deoxy-scyllo-inositol 4-phosphate; 1D-1-Guanidino-3-amino-1,3-dideoxy-scyllo-inositol; dTDP-L-rhamnose; dTDP-L-dihydrostreptose; 1D-myo-Inositol 3-phosphate; 1-Guanidino-1-deoxy-scyllo-inositol; 1D-1-Guanidino-1-deoxy-3-dehydro-scyllo-inositol; O-(1->4)-alpha-L-Dihydrostreptosyl-streptidine 6-phosphate; NDP-N-methyl-L-glucosamine; N1-Amidinostreptamine 6-phosphate; dTDP-4-oxo-6-deoxy-D-glucose

[Modules complete in this genome]
dTDP-L-Rha biosynthesis, Glc-1P => dTDP-L-Rha (M00793)

[Related pathways]
Polyketide sugar unit biosynthesis
